Ligand: APLP1
Organism: Ovis aries

Receptors in cell-cell communication lists:
CNTN3: listed by ConnectomeDB2025; inferred from the human pair; PMID 34958801
CNTN4: listed by ConnectomeDB2025; inferred from the human pair; PMID 34958801
CNTN5: listed by ConnectomeDB2025; inferred from the human pair; PMID 34958801